Organism: Manihot esculenta
Source: MapMan bin assignment (MapMan store resource 540)

Genes assigned to this bin (1):
- LOC110612832 (protein RAE1)

MapMan bin: Protein translocation > nucleus > nuclear pore complex (NPC) > outer ring > scaffold nucleoporin (RAE1)
Identifier: 23.5.1.1.9
Parent bin: Protein translocation > nucleus > nuclear pore complex (NPC) > outer ring
